L-tryptophan biosynthesis in Cognatiyoonia sediminum

Class: Amino-acid biosynthesis. Proteins placed by automatic annotation (unreviewed entries).

Sub-pathway: L-tryptophan from chorismate
Step 1 of 5: anthranilate synthase (EC 4.1.3.27). Genes: trpE (SAMN05444003_0381, A0A1M5LMQ6)
  chorismate + L-glutamine = anthranilate + pyruvate + L-glutamate + H(+) [RHEA:21732]
Step 2 of 5: anthranilate phosphoribosyltransferase (EC 2.4.2.18). Genes: trpD (SAMN05444003_0377, A0A1M5LMI3)
  N-(5-phospho-beta-D-ribosyl)anthranilate + diphosphate = 5-phospho-alpha-D-ribose 1-diphosphate + anthranilate [RHEA:11768]
Step 3 of 5: phosphoribosylanthranilate isomerase (EC 5.3.1.24). Genes: trpF (SAMN05444003_1685, A0A1M5PJV7)
  N-(5-phospho-beta-D-ribosyl)anthranilate = 1-(2-carboxyphenylamino)-1-deoxy-D-ribulose 5-phosphate [RHEA:21540]
Step 4 of 5: indole-3-glycerol-phosphate synthase (EC 4.1.1.48). Genes: trpC (SAMN05444003_0375, A0A1M5LMQ5)
  1-(2-carboxyphenylamino)-1-deoxy-D-ribulose 5-phosphate + H(+) = (1S,2R)-1-C-(indol-3-yl)glycerol 3-phosphate + CO2 + H2O [RHEA:23476]
Step 5 of 5: tryptophan synthase (EC 4.2.1.20). Genes: trpB (SAMN05444003_1684, A0A1M5PJM2), trpA (SAMN05444003_1666, A0A1M5PKE7)
  (1S,2R)-1-C-(indol-3-yl)glycerol 3-phosphate + L-serine = D-glyceraldehyde 3-phosphate + L-tryptophan + H2O [RHEA:10532]
